MapMan bin: Redox homeostasis > thiol-based redox regulation > peroxiredoxin activities > 1-Cys peroxiredoxin (1-CysPrx)
Species: Chenopodium quinoa
Database: MapMan bin assignment (MapMan store resource 546)
Identifier: 10.4.2.3
Parent bin: Redox homeostasis > thiol-based redox regulation > peroxiredoxin activities

Genes assigned to this bin (2):
- aur62029991-ra
- aur62002570-ra
